One subsystem of Gut microbiome atlas model msp_0191, a genome-scale metabolic model of unclassified Butyricimonas (metagenomic species pangenome msp_0191): 12 reactions.
The model file names no subsystems; reactions are grouped by the subsystem or pathway that their identifiers have in BiGG, VMH, KEGG or MetaCyc, so a group may be only a fragment of its pathway.

1. 2-Acetolactate pyruvate-lyase (carboxylating), EC 2.2.1.6, 4.1.3.18
   2 Pyruvate + H+ => CO2 + ALCTT  (cytosol)

2. 2,3-Dihydroxy-3-methylbutanoate hydro-lyase, EC 4.2.1.9
   2,3-Dihydroxy-isovalerate => H2O + 3-Methyl-2-oxobutanoate  (cytosol)

3. 5,10-Methylenetetrahydrofolate:3-methyl-2-oxobutanoate, EC 2.1.2.11
   H2O + 3-Methyl-2-oxobutanoate + 5-10-Methylenetetrahydrofolate <=> Tetrahydrofolate + 2-Dehydropantoate  (cytosol)

4. ATP:pantothenate 4'-phosphotransferase, EC 2.7.1.33, 2.7.1.34
   ATP + Pantetheine => ADP + Phosphopantetheine  (cytosol)

5. ATP:pantetheine-4'-phosphate adenylyltransferase, EC 2.7.7.3
   ATP + Phosphopantetheine <=> PPi + Dephospho-CoA  (cytosol)

6. ATP:dephospho-CoA 3'-phosphotransferase, EC 2.7.1.24
   ATP + Dephospho-CoA => ADP + CoA  (cytosol)

7. ATP:pantothenate 4'-phosphotransferase, EC 2.7.1.33
   ATP + N-Pantothenoylcysteine <=> ADP + (R)-4'-Phosphopantothenoyl-L-cysteine  (cytosol)

8. N-[(R)-4'-Phosphopantothenoyl]-L-cysteine carboxy-lyase, EC 4.1.1.36
   H+ + (R)-4'-Phosphopantothenoyl-L-cysteine => CO2 + Phosphopantetheine  (cytosol)

9. ATP:pantothenate 4'-phosphotransferase, EC 2.7.1.33
   ATP + PAN => ADP + 4-phosphopantothenate  (cytosol)

10. phosphopantothenate-cysteine ligase, EC 6.3.2.5
   CTP + L-Cysteine + 4-phosphopantothenate => PPi + CMP + (R)-4'-Phosphopantothenoyl-L-cysteine  (cytosol)

11. [Acyl-carrier-protein] 4'-pantetheine-phosphohydrolase, EC 3.1.4.14
   H2O + ACP => Phosphopantetheine + apo-ACP  (cytosol)

12. CoA:apo-[acyl-carrier-protein] pantetheinephosphotransferase, EC 2.7.8.7
   CoA + apo-ACP => Adenosine 3-5-bisphosphate + ACP  (cytosol)

Subsystem: Pantothenate and CoA biosynthesis